Organism: Nibricoccus aquaticus. Proteins placed by automatic annotation (unreviewed entries).

Sub-pathway: D-alanine from L-alanine
Step 1 of 1: alanine racemase (EC 5.1.1.1). Genes: alr (CMV30_16780, A0A290Q9V0)
  L-alanine = D-alanine [RHEA:20249]

Pathway: D-alanine biosynthesis (amino-acid biosynthesis) in Nibricoccus aquaticus.
